Pentose phosphate pathway in Bryocella elongata

Class: Carbohydrate degradation. Proteins placed by automatic annotation (unreviewed entries).

Sub-pathway: D-ribose 5-phosphate from D-ribulose 5-phosphate (non-oxidative stage)
Step 1 of 1: ribose-5-phosphate isomerase (EC 5.3.1.6). Genes: rpiA (SAMN05421819_3158, A0A1H6AJP0)
  aldehydo-D-ribose 5-phosphate = D-ribulose 5-phosphate [RHEA:14657]

Sub-pathway: D-glyceraldehyde 3-phosphate and beta-D-fructose 6-phosphate from D-ribose 5-phosphate and D-xylulose 5-phosphate (non-oxidative stage)
Step 2 of 3: transaldolase (EC 2.2.1.2). Genes: tal (SAMN05421819_1953, A0A1H5XSW2)
  D-sedoheptulose 7-phosphate + D-glyceraldehyde 3-phosphate = D-erythrose 4-phosphate + beta-D-fructose 6-phosphate [RHEA:17053]

Sub-pathway: D-ribulose 5-phosphate from D-glucose 6-phosphate (oxidative stage)
Step 1 of 3: glucose-6-phosphate dehydrogenase (NADP(+)) (EC 1.1.1.49); glucose-6-phosphate dehydrogenase [NAD(P)(+)] (EC 1.1.1.363). Genes: zwf (SAMN05421819_0717, A0A1H5TS28), zwf (SAMN05421819_3162, A0A1H6AIY2)
  D-glucose 6-phosphate + NADP(+) = 6-phospho-D-glucono-1,5-lactone + NADPH + H(+) [RHEA:15841]
Step 2 of 3: 6-phosphogluconolactonase (EC 3.1.1.31). Genes: pgl (SAMN05421819_3163, A0A1H6AHS7)
  6-phospho-D-glucono-1,5-lactone + H2O = 6-phospho-D-gluconate + H(+) [RHEA:12556]
Step 3 of 3: phosphogluconate dehydrogenase (NADP(+)-dependent, decarboxylating) (EC 1.1.1.44). Genes: SAMN05421819_1403 (A0A1H5W172)
  6-phospho-D-gluconate + NADP(+) = D-ribulose 5-phosphate + CO2 + NADPH [RHEA:10116]
